N-acetylneuraminate degradation in Bifidobacterium bohemicum DSM 22767

Class: Amino-sugar metabolism. Proteins placed by automatic annotation (unreviewed entries).

Sub-pathway: D-fructose 6-phosphate from N-acetylneuraminate
Step 5 of 5: glucosamine-6-phosphate deaminase (EC 3.5.99.6). Genes: nagB (BBOH_0427, A0A086ZKA3)
  alpha-D-glucosamine 6-phosphate + H2O = beta-D-fructose 6-phosphate + NH4(+) [RHEA:12172]
